Pathway: Valine, leucine and isoleucine degradation - Paralichthys olivaceus (Japanese flounder)
KEGG pathway pov00280
Organism: Paralichthys olivaceus (Japanese flounder) (Eukaryotes > Animals > Fishes > other Teleostei)
Projected from a reference pathway through KEGG orthologs, so not all of it need apply to this organism.
Class: Metabolism > Amino acid metabolism

## Leucine degradation, leucine => acetoacetate + acetyl-CoA (module M00036, complete in this genome)
1) L-Leucine <=> 4-Methyl-2-oxopentanoate. L-Leucine + 2-Oxoglutarate <=> 4-Methyl-2-oxopentanoate + L-Glutamate (R01090, EC 2.6.1.42). Catalysed by branched-chain amino acid aminotransferase: bcat1 (109632741), bcat2 (109634218).
2) 4-Methyl-2-oxopentanoate + Enzyme N6-(lipoyl)lysine => [Dihydrolipoyllysine-residue (2-methylpropanoyl)transferase] S-(3-methylbutanoyl)dihydrolipoyllysine. 4-Methyl-2-oxopentanoate + Thiamin diphosphate <=> 3-Methyl-1-hydroxybutyl-ThPP + CO2 (R07601, EC 1.2.4.4). Catalysed by 2-oxoisovalerate dehydrogenase E1 component subunit alpha: bckdha (109630405); 2-oxoisovalerate dehydrogenase E1 component subunit beta: bckdhb (109632021). Then: 3-Methyl-1-hydroxybutyl-ThPP + Enzyme N6-(lipoyl)lysine <=> [Dihydrolipoyllysine-residue (2-methylpropanoyl)transferase] S-(3-methylbutanoyl)dihydrolipoyllysine + Thiamin diphosphate (R07602, EC 1.2.4.4). Catalysed by 2-oxoisovalerate dehydrogenase E1 component subunit alpha: bckdha; 2-oxoisovalerate dehydrogenase E1 component subunit beta: bckdhb.
3) [Dihydrolipoyllysine-residue (2-methylpropanoyl)transferase] S-(3-methylbutanoyl)dihydrolipoyllysine => 3-Methylbutanoyl-CoA + Enzyme N6-(dihydrolipoyl)lysine. 3-Methylbutanoyl-CoA + Enzyme N6-(dihydrolipoyl)lysine <=> CoA + [Dihydrolipoyllysine-residue (2-methylpropanoyl)transferase] S-(3-methylbutanoyl)dihydrolipoyllysine (R04097, EC 2.3.1.168). Catalysed by 2-oxoisovalerate dehydrogenase E2 component (dihydrolipoyl transacylase): dbt (109647820).
4) Enzyme N6-(dihydrolipoyl)lysine => Enzyme N6-(lipoyl)lysine. Enzyme N6-(dihydrolipoyl)lysine + NAD+ <=> Enzyme N6-(lipoyl)lysine + NADH + H+ (R07618, EC 1.8.1.4). Catalysed by dihydrolipoyl dehydrogenase: dldh (109624529).
5) From the product of step 3: 3-Methylbutanoyl-CoA => 3-Methylcrotonyl-CoA. 3-Methylbutanoyl-CoA + FAD <=> 3-Methylcrotonyl-CoA + FADH2 (R04095, EC 1.3.8.4, 1.3.8.7). Catalysed by acyl-CoA dehydrogenase: acadm (109646119); isovaleryl-CoA dehydrogenase: ivd (109628214).
6) 3-Methylcrotonyl-CoA => 3-Methylglutaconyl-CoA. ATP + 3-Methylcrotonyl-CoA + HCO3- <=> ADP + Orthophosphate + 3-Methylglutaconyl-CoA (R04138, EC 6.4.1.4). Catalysed by 3-methylcrotonyl-CoA carboxylase alpha subunit: mccc1 (109640240); 3-methylcrotonyl-CoA carboxylase beta subunit: mccc2 (109636936), 109640232.
7) 3-Methylglutaconyl-CoA <=> (S)-3-Hydroxy-3-methylglutaryl-CoA. (S)-3-Hydroxy-3-methylglutaryl-CoA <=> 3-Methylglutaconyl-CoA + H2O (R02085, EC 4.2.1.18). Catalysed by methylglutaconyl-CoA hydratase: auh (109626508).
8) (S)-3-Hydroxy-3-methylglutaryl-CoA => Acetoacetate. (S)-3-Hydroxy-3-methylglutaryl-CoA <=> Acetyl-CoA + Acetoacetate (R01360, EC 4.1.3.4). Catalysed by hydroxymethylglutaryl-CoA lyase: hmgcl (109627924), hmgcll1 (109631591).

## Propanoyl-CoA metabolism, propanoyl-CoA => succinyl-CoA (module M00741, complete in this genome)
1) Propanoyl-CoA => (S)-Methylmalonyl-CoA. ATP + Propanoyl-CoA + HCO3- <=> ADP + Orthophosphate + (S)-Methylmalonyl-CoA (R01859, EC 6.4.1.3). Catalysed by propionyl-CoA carboxylase alpha subunit: pcca (109639870); propionyl-CoA carboxylase beta subunit: pccb (109636481).
2) (S)-Methylmalonyl-CoA <=> (R)-Methylmalonyl-CoA. (R)-Methylmalonyl-CoA <=> (S)-Methylmalonyl-CoA (R02765, EC 5.1.99.1). Catalysed by methylmalonyl-CoA/ethylmalonyl-CoA epimerase: mcee (109625145).
3) (R)-Methylmalonyl-CoA <=> Succinyl-CoA (R00833, EC 5.4.99.2). Catalysed by methylmalonyl-CoA mutase: mmut (109642298).

## Further reactions
3-Methyl-2-oxobutanoic acid + Thiamin diphosphate => 2-Methyl-1-hydroxypropyl-ThPP. 3-Methyl-2-oxobutanoic acid + Thiamin diphosphate <=> 2-Methyl-1-hydroxypropyl-ThPP + CO2 (R07599, EC 1.2.4.4). Catalysed by 2-oxoisovalerate dehydrogenase E1 component subunit alpha: bckdha; 2-oxoisovalerate dehydrogenase E1 component subunit beta: bckdhb.
2-Methyl-1-hydroxypropyl-ThPP + Enzyme N6-(lipoyl)lysine <=> [Dihydrolipoyllysine-residue (2-methylpropanoyl)transferase] S-(2-methylpropanoyl)dihydrolipoyllysine + Thiamin diphosphate (R07600, EC 1.2.4.4). Catalysed by 2-oxoisovalerate dehydrogenase E1 component subunit alpha: bckdha; 2-oxoisovalerate dehydrogenase E1 component subunit beta: bckdhb.
(S)-3-Methyl-2-oxopentanoic acid + Thiamin diphosphate => 2-Methyl-1-hydroxybutyl-ThPP. (S)-3-Methyl-2-oxopentanoic acid + Thiamin diphosphate <=> 2-Methyl-1-hydroxybutyl-ThPP + CO2 (R07603, EC 1.2.4.4). Catalysed by 2-oxoisovalerate dehydrogenase E1 component subunit alpha: bckdha; 2-oxoisovalerate dehydrogenase E1 component subunit beta: bckdhb.
Enzyme N6-(lipoyl)lysine + 2-Methyl-1-hydroxybutyl-ThPP => [Dihydrolipoyllysine-residue (2-methylpropanoyl)transferase] S-(2-methylbutanoyl)dihydrolipoyllysine + Thiamin diphosphate. 2-Methyl-1-hydroxybutyl-ThPP + Enzyme N6-(lipoyl)lysine <=> [Dihydrolipoyllysine-residue (2-methylpropanoyl)transferase] S-(2-methylbutanoyl)dihydrolipoyllysine + Thiamin diphosphate (R07604, EC 1.2.4.4). Catalysed by 2-oxoisovalerate dehydrogenase E1 component subunit alpha: bckdha; 2-oxoisovalerate dehydrogenase E1 component subunit beta: bckdhb.
[Dihydrolipoyllysine-residue (2-methylpropanoyl)transferase] S-(2-methylbutanoyl)dihydrolipoyllysine => (S)-2-Methylbutanoyl-CoA + Enzyme N6-(dihydrolipoyl)lysine. (S)-2-Methylbutanoyl-CoA + Enzyme N6-(dihydrolipoyl)lysine <=> CoA + [Dihydrolipoyllysine-residue (2-methylpropanoyl)transferase] S-(2-methylbutanoyl)dihydrolipoyllysine (R03174, EC 2.3.1.168). Catalysed by 2-oxoisovalerate dehydrogenase E2 component (dihydrolipoyl transacylase): dbt.
(S)-2-Methylbutanoyl-CoA => 2-Methylbut-2-enoyl-CoA. (S)-2-Methylbutanoyl-CoA + Acceptor <=> 2-Methylbut-2-enoyl-CoA + Reduced acceptor (R03172, EC 1.3.8.1, 1.3.8.5, 1.3.8.7). Catalysed by butyryl-CoA dehydrogenase: acads (109626371); acyl-CoA dehydrogenase: acadm; short-chain 2-methylacyl-CoA dehydrogenase: acadsb (109626616).
2-Methylbut-2-enoyl-CoA => (2S,3S)-3-Hydroxy-2-methylbutanoyl-CoA. (2S,3S)-3-Hydroxy-2-methylbutanoyl-CoA <=> 2-Methylbut-2-enoyl-CoA + H2O (R04204, EC 4.2.1.17). Catalysed by enoyl-CoA hydratase: echs1 (109629600); enoyl-CoA hydratase / 3-hydroxyacyl-CoA dehydrogenase / 3,2-trans-enoyl-CoA isomerase: ehhadh (109631473); enoyl-CoA hydratase / long-chain 3-hydroxyacyl-CoA dehydrogenase: hadhab (109636387).
(2S,3S)-3-Hydroxy-2-methylbutanoyl-CoA <=> 2-Methylacetoacetyl-CoA. (2S,3S)-3-Hydroxy-2-methylbutanoyl-CoA + NAD+ <=> 2-Methylacetoacetyl-CoA + NADH + H+ (R04203, EC 1.1.1.178, 1.1.1.35). Catalysed by 3-hydroxyacyl-CoA dehydrogenase: hadh (109638243); enoyl-CoA hydratase / 3-hydroxyacyl-CoA dehydrogenase / 3,2-trans-enoyl-CoA isomerase: ehhadh; 3-hydroxyacyl-CoA dehydrogenase / 3-hydroxy-2-methylbutyryl-CoA dehydrogenase: hsd17b10 (109646243).
2-Methylacetoacetyl-CoA => Propanoyl-CoA + Acetyl-CoA. Propanoyl-CoA + Acetyl-CoA <=> CoA + 2-Methylacetoacetyl-CoA (R00927, EC 2.3.1.16). Catalysed by acetyl-CoA acyltransferase 2: acaa2 (109637054); acetyl-CoA acyltransferase: hadhb (109646259).
Acetyl-CoA <=> Acetoacetyl-CoA. 2 Acetyl-CoA <=> CoA + Acetoacetyl-CoA (R00238, EC 2.3.1.16, 2.3.1.9). Catalysed by acetyl-CoA C-acetyltransferase: acat1 (109628272), acat2 (109635939); acetyl-CoA acyltransferase 2: acaa2; acetyl-CoA acyltransferase: hadhb.
Acetyl-CoA + Acetoacetyl-CoA => (S)-3-Hydroxy-3-methylglutaryl-CoA. (S)-3-Hydroxy-3-methylglutaryl-CoA + CoA <=> Acetyl-CoA + H2O + Acetoacetyl-CoA (R01978, EC 2.3.3.10). Catalysed by hydroxymethylglutaryl-CoA synthase: hmgcs1 (109646539), 109648088.
[Dihydrolipoyllysine-residue (2-methylpropanoyl)transferase] S-(2-methylpropanoyl)dihydrolipoyllysine => 2-Methylpropanoyl-CoA + Enzyme N6-(dihydrolipoyl)lysine. 2-Methylpropanoyl-CoA + Enzyme N6-(dihydrolipoyl)lysine <=> CoA + [Dihydrolipoyllysine-residue (2-methylpropanoyl)transferase] S-(2-methylpropanoyl)dihydrolipoyllysine (R02662, EC 2.3.1.168). Catalysed by 2-oxoisovalerate dehydrogenase E2 component (dihydrolipoyl transacylase): dbt.
2-Methylpropanoyl-CoA => 2-Methylprop-2-enoyl-CoA. 2-Methylpropanoyl-CoA + Acceptor <=> 2-Methylprop-2-enoyl-CoA + Reduced acceptor (R02661, EC 1.3.8.1, 1.3.8.5, 1.3.8.7, 1.3.99.-). Catalysed by butyryl-CoA dehydrogenase: acads; acyl-CoA dehydrogenase: acadm; short-chain 2-methylacyl-CoA dehydrogenase: acadsb; isobutyryl-CoA dehydrogenase: acad8 (109629965).
2-Methylprop-2-enoyl-CoA => (S)-3-Hydroxyisobutyryl-CoA. 2-Methylprop-2-enoyl-CoA + H2O <=> (S)-3-Hydroxyisobutyryl-CoA (R04224, EC 4.2.1.17). Catalysed by enoyl-CoA hydratase: echs1; enoyl-CoA hydratase / 3-hydroxyacyl-CoA dehydrogenase / 3,2-trans-enoyl-CoA isomerase: ehhadh; enoyl-CoA hydratase / long-chain 3-hydroxyacyl-CoA dehydrogenase: hadhab.
(S)-3-Hydroxyisobutyryl-CoA => (S)-3-Hydroxyisobutyrate. (S)-3-Hydroxyisobutyryl-CoA + H2O <=> CoA + (S)-3-Hydroxyisobutyrate (R05064, EC 3.1.2.4). Catalysed by 3-hydroxyisobutyryl-CoA hydrolase: hibch (109644364).
(S)-Methylmalonate semialdehyde => Methylmalonate. (S)-Methylmalonate semialdehyde + NAD+ + H2O <=> Methylmalonate + NADH + H+ (R03869, EC 1.2.1.3). Catalysed by aldehyde dehydrogenase (NAD+): aldh2 (109632237), aldh3a2b (109635840), 109640111, 109640120, aldh16a1 (109644867); aldehyde dehydrogenase family 9 member A1: aldh9a1a.1 (109625726), aldh9a1b (109643918); aldehyde dehydrogenase family 7 member A1: aldh7a1 (109625620).
Methylmalonate => (R)-Methylmalonyl-CoA. Methylmalonate + CoA + ATP <=> (R)-Methylmalonyl-CoA + AMP + Diphosphate (R03383, EC 6.2.1.-). Catalysed by malonyl-CoA/methylmalonyl-CoA synthetase: acsf3 (109624726).
(S)-Methylmalonate semialdehyde => Methylmalonate. Methylmalonate + Hydrogen peroxide <=> (S)-Methylmalonate semialdehyde + Oxygen + H2O (R03871, EC 1.2.3.1). Catalysed by aldehyde oxidase: aox5 (109639006), aox6 (109639051).
3-Methylcrotonyl-CoA <=> 3-Hydroxyisovaleryl-CoA. 3-Hydroxyisovaleryl-CoA <=> 3-Methylcrotonyl-CoA + H2O (R04137, EC 4.2.1.17). Catalysed by enoyl-CoA hydratase: echs1; enoyl-CoA hydratase / 3-hydroxyacyl-CoA dehydrogenase / 3,2-trans-enoyl-CoA isomerase: ehhadh; enoyl-CoA hydratase / long-chain 3-hydroxyacyl-CoA dehydrogenase: hadhab.
Acetoacetate <=> Acetoacetyl-CoA. Succinyl-CoA + Acetoacetate <=> Succinate + Acetoacetyl-CoA (R00410, EC 2.8.3.5). Catalysed by 3-oxoacid CoA-transferase: oxct1a (109639326).
Acetoacetate => Acetoacetyl-CoA. ATP + Acetoacetate + CoA <=> AMP + Diphosphate + Acetoacetyl-CoA (R01357, EC 6.2.1.16). Catalysed by acetoacetyl-CoA synthetase: aacs (109637163).
L-Valine <=> 3-Methyl-2-oxobutanoic acid. L-Valine + 2-Oxoglutarate <=> 3-Methyl-2-oxobutanoic acid + L-Glutamate (R01214, EC 2.6.1.42). Catalysed by branched-chain amino acid aminotransferase: bcat1, bcat2.
(R)-3-Amino-2-methylpropanoate <=> 2-Methyl-3-oxopropanoate. (R)-3-Amino-2-methylpropanoate + Pyruvate <=> 2-Methyl-3-oxopropanoate + L-Alanine (R02050, EC 2.6.1.40). Catalysed by alanine-glyoxylate transaminase / (R)-3-amino-2-methylpropionate-pyruvate transaminase: agxt2 (109626465).
2-Methyl-3-oxopropanoate => Propanoyl-CoA. 2-Methyl-3-oxopropanoate + CoA + NAD+ <=> Propanoyl-CoA + CO2 + NADH + H+ (R00922, EC 1.2.1.27). Catalysed by malonate-semialdehyde dehydrogenase (acetylating) / methylmalonate-semialdehyde dehydrogenase: 109632574, 109645157.
L-Isoleucine => (S)-3-Methyl-2-oxopentanoic acid. L-Isoleucine + H2O + Oxygen <=> (S)-3-Methyl-2-oxopentanoic acid + Ammonia + Hydrogen peroxide (R02197, EC 1.4.3.2). Catalysed by L-amino-acid oxidase: il4i1 (109639351), 109644254.
L-Isoleucine <=> (S)-3-Methyl-2-oxopentanoic acid. L-Isoleucine + 2-Oxoglutarate <=> (S)-3-Methyl-2-oxopentanoic acid + L-Glutamate (R02199, EC 2.6.1.42). Catalysed by branched-chain amino acid aminotransferase: bcat1, bcat2.
L-3-Aminoisobutanoate <=> (S)-Methylmalonate semialdehyde. L-3-Aminoisobutanoate + 2-Oxoglutarate <=> (S)-Methylmalonate semialdehyde + L-Glutamate (R04188, EC 2.6.1.22). Catalysed by 4-aminobutyrate aminotransferase / (S)-3-amino-2-methylpropionate transaminase: abat (109639478).

## Modules complete in this genome
Leucine degradation, leucine => acetoacetate + acetyl-CoA (M00036)
Propanoyl-CoA metabolism, propanoyl-CoA => succinyl-CoA (M00741)
